# Lipid metabolism > glycerolipid biosynthesis > phosphatidylserine

Organism: Anthoceros agrestis
Source: MapMan bin assignment (PLAZA 5.0)

Lipid metabolism > glycerolipid biosynthesis > phosphatidylserine > base-exchange pathway (1):
- AagrBONN_evm.TU.Sc2ySwM_117.3898

Lipid metabolism > glycerolipid biosynthesis > phosphatidylserine > CDP-diacylglycerol pathway (1):
AagrBONN_evm.TU.Sc2ySwM_362.2791

Identifier: 5.2.6
Parent bin: Lipid metabolism > glycerolipid biosynthesis
Child terms with annotated genes: Lipid metabolism > glycerolipid biosynthesis > phosphatidylserine > base-exchange pathway (1); Lipid metabolism > glycerolipid biosynthesis > phosphatidylserine > CDP-diacylglycerol pathway (1)
